RNA processing > organelle machinery > RNA modification > C-to-U RNA editing > PPR-type RNA editing factor activities > RNA editing factor (POCO)
Physcomitrium patens, MapMan bin assignment (MapMan store resource 542)

Identifier: 16.6.2.2.4.20
Parent bin: RNA processing > organelle machinery > RNA modification > C-to-U RNA editing > PPR-type RNA editing factor activities

Genes assigned to this bin (2):
- pp3c18_8600v3.1
- pp3c21_11730v3.1
